TRNA-queuosine biosynthesis in Dyella psychrodurans

Class: tRNA modification. Proteins placed by automatic annotation (unreviewed entries).

Member: preQ1 synthase (EC 1.7.1.13). Genes: queF (DWU99_15115, A0A370X034)
  7-aminomethyl-7-carbaguanine + 2 NADP(+) = 7-cyano-7-carbaguanine + 2 NADPH + 3 H(+) [RHEA:13409]
Member: tRNA-guanosine(34) preQ1 transglycosylase (EC 2.4.2.29). Genes: tgt (DWU99_08120, A0A370XAP2)
  7-aminomethyl-7-carbaguanine + guanosine(34) in tRNA = 7-aminomethyl-7-carbaguanosine(34) in tRNA + guanine [RHEA:24104]
Member: S-adenosylmethionine:tRNA ribosyltransferase-isomerase (EC 2.4.99.17). Genes: queA (DWU99_08115, A0A370XB86)
  7-aminomethyl-7-carbaguanosine(34) in tRNA + S-adenosyl-L-methionine = epoxyqueuosine(34) in tRNA + adenine + L-methionine + 2 H(+) [RHEA:32155]
Member: epoxyqueuosine reductase (EC 1.17.99.6). Genes: queG (DWU99_05050, A0A370XE79)
  epoxyqueuosine(34) in tRNA + AH2 = queuosine(34) in tRNA + A + H2O [RHEA:32159]
